A KEGG organism pathway
Organism: Corynebacterium diphtheriae HC03 (Prokaryotes > Bacteria > Actinomycetota > Corynebacterium)
Projected from a reference pathway through KEGG orthologs, so not all of it need apply to this organism.

## Genes
  ssb1 (CDHC03_2169): single-stranded DNA-binding protein [K03111]
  CDHC03_1715: putative single-strand binding protein [K03111]
  recF (CDHC03_0003): recombination protein F [K03629]
  recO (CDHC03_1611): DNA repair protein RecO [K03584]
  recR (CDHC03_0193): recombination protein RecR [K06187]
  recA (CDHC03_1371): recombinase A [K03553]
  polA (CDHC03_1050): DNA polymerase I [K02335; EC 2.7.7.7]
  ruvA (CDHC03_1281): holliday junction DNA helicase RuvA [K03550]
  ruvB (CDHC03_1280): holliday junction DNA helicase RuvB [K03551; EC 5.6.2.4]
  ruvC (CDHC03_1282): holliday junction resolvase [K01159; EC 3.1.21.10]
  CDHC03_2179: putative DNA-binding protein [K03655; EC 5.6.2.4]
  CDHC03_2190: hypothetical protein [K03655; EC 5.6.2.4]
  recG (CDHC03_1041): ATP-dependent DNA helicase [K03655; EC 5.6.2.4]
  dnaE (CDHC03_1493): DNA polymerase III subunit alpha [K02337; EC 2.7.7.7]
  dnaN (CDHC03_0002): DNA polymerase III subunit beta [K02338; EC 2.7.7.7]
  dnaX (CDHC03_0191): DNA polymerase III subunits gamma and tau [K02343; EC 2.7.7.7]
  CDHC03_1668: putative membrane protein [K02340; EC 2.7.7.7]
  CDHC03_0266: DNA polymerase III delta prime subunit [K02341; EC 2.7.7.7]
  CDHC03_0197: DNA polymerase III subunit epsilon [K02342; EC 2.7.7.7]
  CDHC03_1485: putative DNA polymerase III epsilon subunit [K02342; EC 2.7.7.7]
  CDHC03_0980: DNA polymerase III subunit epsilon [K02342; EC 2.7.7.7]
  priA (CDHC03_1227): primosome assembly protein [K04066; EC 5.6.2.4]

Name of this pathway: Homologous recombination - Corynebacterium diphtheriae HC03
KEGG pathway cdr03440
Class: Genetic Information Processing > Replication and repair
